Pathway: Mismatch repair - Lentilactobacillus parabuchneri
KEGG pathway lpar03430
Organism: Lentilactobacillus parabuchneri (Prokaryotes > Bacteria > Bacilli > Lentilactobacillus)
Projected from a reference pathway through KEGG orthologs, so not all of it need apply to this organism.
Class: Genetic Information Processing > Replication and repair

[Genes]
FAM21731_02550: DNA mismatch repair protein MutS [K03555]
FAM21731_02533: Endonuclease MutS2 [K07456]
FAM21731_02549: DNA mismatch repair protein MutL [K03572]
FAM21731_01613: Helicase IV [K03657; EC 5.6.2.4]
FAM21731_01742: ATP-dependent DNA helicase PcrA [K03657; EC 5.6.2.4]
FAM21731_01826: Helicase IV [K03657; EC 5.6.2.4]
FAM21731_02315: Exodeoxyribonuclease 7 large subunit [K03601; EC 3.1.11.6]
FAM21731_02316: Exodeoxyribonuclease 7 small subunit [K03602; EC 3.1.11.6]
FAM21731_00143: Single-stranded-DNA-specific exonuclease RecJ [K07462; EC 3.1.-.-]
FAM21731_01018: Single-stranded DNA-binding protein ssb [K03111]
FAM21731_02171: Single-stranded DNA-binding protein ssb [K03111]
FAM21731_02435: DNA polymerase III subunit alpha [K02337; EC 2.7.7.7]
FAM21731_02485: DNA polymerase III PolC-type [K03763; EC 2.7.7.7]
FAM21731_01027: DNA polymerase III subunit beta [K02338; EC 2.7.7.7]
FAM21731_02002: DNA polymerase III subunit tau [K02343; EC 2.7.7.7]
FAM21731_00165: DNA polymerase III subunit delta [K02340; EC 2.7.7.7]
FAM21731_02008: DNA polymerase III subunit tau [K02341; EC 2.7.7.7]
FAM21731_02072: DNA polymerase III PolC-type [K02342; EC 2.7.7.7]
FAM21731_01743: DNA ligase [K01972; EC 6.5.1.2]
FAM21731_00925: Modification methylase DpnIIA [K06223; EC 2.1.1.72]
